Canavanine biosynthesis

Organism: Coffea canephora
Source: Plant Reactome R-CCN-1119444; GO: amino acid biosynthetic process (GO:0008652)

Inferred computationally, by protein orthology, from the curated rice pathway; names of forms and residue numbers follow that pathway's proteins.

Part of: Amino acid biosynthesis

Steps in order:

Step 1: L-canaline+carbamoyl-phosphate->O-ureidohomoserine+phosphate
Equation: L-canaline + CAP => O-ureidohomoserine + Pi
Compartment: cytosol
Enzyme or catalyst: Ornithine carbamoyltransferase, ornithine carbamoyltransferase activity (EC 2.1.3.3)
Where:
  CAP = carbamoyl phosphate(2-)
  Ornithine carbamoyltransferase = any of GSCOC_T00038854001, GSCOC_T00009382001
Next: step 2

Step 2: O-ureidohomoserine+L-aspartate+ATP->canavaninosuccinate+AMP+diphosphate
Equation: O-ureidohomoserine + L-Asp + ATP => canavaninosuccinate + AMP + PPi
Compartment: cytosol
Enzyme or catalyst: GSCOC_T00008935001, argininosuccinate synthase activity (EC 6.3.4.5)
Where:
  L-Asp = L-aspartate(1-)

Genes (3): GSCOC_T00008935001, GSCOC_T00009382001, GSCOC_T00038854001